XMP biosynthesis via salvage pathway in Pacificibacter maritimus

Class: Purine metabolism. Proteins placed by automatic annotation (unreviewed entries).

Sub-pathway: XMP from xanthine
Step 1 of 1: xanthine phosphoribosyltransferase (EC 2.4.2.22); hypoxanthine phosphoribosyltransferase (EC 2.4.2.8). Genes: gpt (EDD53_0935, A0A3N4UMC6)
  XMP + diphosphate = xanthine + 5-phospho-alpha-D-ribose 1-diphosphate [RHEA:10800]
  IMP + diphosphate = hypoxanthine + 5-phospho-alpha-D-ribose 1-diphosphate [RHEA:17973]
  GMP + diphosphate = guanine + 5-phospho-alpha-D-ribose 1-diphosphate [RHEA:25424]
